Pathway: Galactose metabolism - Thermococcus sibiricus
KEGG pathway tsi00052
Organism: Thermococcus sibiricus (Prokaryotes > Archaea > Methanobacteriota > Thermococcus)
Genes are placed on KEGG's reference pathway by orthology. The organism may not use every step.
Class: Metabolism > Carbohydrate metabolism

[UDP-Gal biosynthesis, Gal => UDP-Gal (module M00554, complete in this genome)]
1. alpha-D-Galactose => alpha-D-Galactose 1-phosphate. ATP + alpha-D-Galactose <=> ADP + alpha-D-Galactose 1-phosphate (R01092, EC 2.7.1.6). Catalysed by galactokinase: TSIB_0583.
2. alpha-D-Galactose 1-phosphate <=> UDP-alpha-D-galactose. UDP-glucose + alpha-D-Galactose 1-phosphate <=> D-Glucose 1-phosphate + UDP-alpha-D-galactose (R00955, EC 2.7.7.12). Catalysed by UDPglucose--hexose-1-phosphate uridylyltransferase: TSIB_0579.

[Further reactions]
- UDP-alpha-D-galactose <=> UDP-glucose. UDP-glucose <=> UDP-alpha-D-galactose (R00291, EC 5.1.3.2). Catalysed by UDP-glucose 4-epimerase: TSIB_0649, TSIB_2014.
- Lactose => alpha-D-Glucose + D-Galactose. Lactose + H2O <=> alpha-D-Glucose + D-Galactose (R01678, EC 3.2.1.23). Catalysed by beta-galactosidase: TSIB_0324, TSIB_0334.
- Galactan => D-Galactose. Galactan + H2O <=> D-Galactose + Galactan (R01105, EC 3.2.1.23). Catalysed by beta-galactosidase: TSIB_0324, TSIB_0334.
- D-Glucose 1-phosphate <=> alpha-D-Glucose 6-phosphate (R00959, EC 5.4.2.2). Catalysed by phosphomannomutase / phosphoglucomutase: TSIB_0248.

[Modules complete in this genome]
- UDP-Gal biosynthesis, Gal => UDP-Gal (M00554)
